23S rRNA modification in Carnobacterium maltaromaticum LMA28

Genome GCF_000317975.2 (Bacilli); 8 of 12 orthologous groups present.

- RlmH, 23S rRNA pseudoU1915 N3-methylase RlmH (COG1576; EC 2.1.1.177): BN424_RS00350 (WP_015075134.1, 159 aa)
- RlmK, 23S rRNA G2069 N7-methylase RlmK or C1962 C5-methylase RlmI (COG1092; EC 2.1.1.264): BN424_RS03755 (WP_015075698.1, 392 aa)
- RlmL, 23S rRNA G2445 N2-methylase RlmL (COG0116; EC 2.1.1.173): BN424_RS07325 (WP_015076279.1, 384 aa)
- RlmN, 23S rRNA A2503 and tRNA A37 adenine C2-methylase RlmN (COG0820; EC 2.1.1.192): BN424_RS14030 (WP_029452047.1, 356 aa)
- RlhA, 23S rRNA C2501 and tRNA U34 5'-hydroxylation protein RlhA/YrrN/YrrO (COG0826): BN424_RS01600 (WP_015075369.1, 306 aa), BN424_RS01605 (WP_015075370.1, 410 aa)
- RluA, 23S rRNA- or tRNA-specific pseudouridine synthase RluA (COG0564; EC 5.4.99.28;EC 5.4.99.29): BN424_RS08040 (WP_010053776.1, 304 aa), BN424_RS11465 (WP_010050650.1, 300 aa)
- MrnC, 23S rRNA maturation mini-RNase III (COG1939; EC 3.1.26.-): BN424_RS16420 (WP_010051989.1, 140 aa)
- YhaM, 23S rRNA maturation 3'-5' exoribonuclease YhaM (COG3481): BN424_RS05190 (WP_015075929.1, 327 aa)
Not found in this genome: RlmE (COG0293), RlmF (COG3129), RlmJ (COG2961), RlmM (COG2933)
